Organism: Halopenitus persicus. Proteins placed by automatic annotation (unreviewed entries).

Member: thymidylate synthase (EC 2.1.1.45). Genes: thyA (SAMN05216564_101192, A0A1H3DX82)
  dUMP + (6R)-5,10-methylene-5,6,7,8-tetrahydrofolate = 7,8-dihydrofolate + dTMP [RHEA:12104]

Pathway: dTTP biosynthesis (pyrimidine metabolism) in Halopenitus persicus.
